# RNA polymerase - Roseobacter litoralis
KEGG pathway rli03020
Organism: Roseobacter litoralis (Prokaryotes > Bacteria > Alphaproteobacteria > Roseobacter)
Projected from a reference pathway through KEGG orthologs, so not all of it need apply to this organism.
Class: Genetic Information Processing > Transcription

Genes:
- rpoB (RLO149_c004220): DNA-directed RNA polymerase subunit beta [K03043; EC 2.7.7.6]
- rpoC (RLO149_c004230): DNA-directed RNA polymerase subunit beta' [K03046; EC 2.7.7.6]
- rpoA (RLO149_c033440): DNA-directed RNA polymerase subunit alpha [K03040; EC 2.7.7.6]
- rpoZ (RLO149_c034270): DNA-directed RNA polymerase subunit omega [K03060; EC 2.7.7.6]
